# Vesicle trafficking > endocytic trafficking > ESCRT-mediated sorting > ESCRT-I complex > component VPS23

Organism: Arabidopsis thaliana
Source: MapMan bin assignment (MapMan store resource 532)

Genes assigned to this bin (2):
- ELC (Ubiquitin-conjugating enzyme/RWD-like protein)
- ELC-Like (ELCH-like protein)

Identifier: 22.3.1.1.1
Parent bin: Vesicle trafficking > endocytic trafficking > ESCRT-mediated sorting > ESCRT-I complex
